A KEGG organism pathway
Organism: Nocardia otitidiscaviarum (Prokaryotes > Bacteria > Actinomycetota > Nocardia)
Projected from a reference pathway through KEGG orthologs, so not all of it need apply to this organism.

Reactions:
Dolichyl phosphate D-mannose + [Protein]-L-serine <=> Dolichyl phosphate + G13027 (R07620, EC 2.4.1.109). Catalysed by dolichyl-phosphate-mannose-protein mannosyltransferase: FOH10_01615.

The pathway described above: Other types of O-glycan biosynthesis - Nocardia otitidiscaviarum
KEGG pathway nod00514
Class: Metabolism > Glycan biosynthesis and metabolism
